# Phytohormones > strigolactone > perception and signal transduction > SMXL signal transducer

Organism: Arabidopsis thaliana
Source: MapMan bin assignment (Mercator4 X4, Ensembl Plants 39)

Genes assigned to this bin (8):
- AT1G07200 (Double Clp-N motif-containing P-loop nucleoside triphosphate hydrolases superfamily protein)
- AT3G52490 (Double Clp-N motif-containing P-loop nucleoside triphosphate hydrolases superfamily protein)
- AT4G30350 (Double Clp-N motif-containing P-loop nucleoside triphosphate hydrolases superfamily protein)
- AT4G29920 (Double Clp-N motif-containing P-loop nucleoside triphosphate hydrolases superfamily protein)
- AT5G57130 (Clp amino terminal domain-containing protein)
- AT2G29970 (Double Clp-N motif-containing P-loop nucleoside triphosphate hydrolases superfamily protein)
- AT5G57710 (Double Clp-N motif-containing P-loop nucleoside triphosphate hydrolases superfamily protein)
- AT2G40130 (Double Clp-N motif-containing P-loop nucleoside triphosphate hydrolases superfamily protein)

Identifier: 11.9.2.3
Parent bin: Phytohormones > strigolactone > perception and signal transduction
